Pathway: Terpenoid backbone biosynthesis - Aquihabitans daechungensis
KEGG pathway adae00900
Organism: Aquihabitans daechungensis (Prokaryotes > Bacteria > Actinomycetota > Aquihabitans)
The steps and any description are KEGG's general ones. This genome's genes are matched to them by orthology.
Only part of this genome's gene assignments is listed here.
Class: Metabolism > Metabolism of terpenoids and polyketides

Reactions
- Acetyl-CoA <=> Acetoacetyl-CoA. 2 Acetyl-CoA <=> CoA + Acetoacetyl-CoA (R00238, EC 2.3.1.9). Catalysed by acetyl-CoA C-acetyltransferase: ACE2AJ_11790, ACE2AJ_17175.
- 1-Deoxy-D-xylulose 5-phosphate => 2-C-Methyl-D-erythritol 4-phosphate. 2-C-Methyl-D-erythritol 4-phosphate + NADP+ <=> 1-Deoxy-D-xylulose 5-phosphate + NADPH + H+ (R05688, EC 1.1.1.267). Catalysed by 1-deoxy-D-xylulose-5-phosphate reductoisomerase: dxr (ACE2AJ_03380).
- 2-Phospho-4-(cytidine 5'-diphospho)-2-C-methyl-D-erythritol => 2-C-Methyl-D-erythritol 2,4-cyclodiphosphate. 2-Phospho-4-(cytidine 5'-diphospho)-2-C-methyl-D-erythritol <=> 2-C-Methyl-D-erythritol 2,4-cyclodiphosphate + CMP (R05637, EC 4.6.1.12). Catalysed by 2-C-methyl-D-erythritol 2,4-cyclodiphosphate synthase: ispF (ACE2AJ_13535).
- 2-C-Methyl-D-erythritol 2,4-cyclodiphosphate => 1-Hydroxy-2-methyl-2-butenyl 4-diphosphate. 2-C-Methyl-D-erythritol 2,4-cyclodiphosphate + 2 Reduced ferredoxin <=> 1-Hydroxy-2-methyl-2-butenyl 4-diphosphate + H2O + 2 Oxidized ferredoxin (R08689, EC 1.17.7.1). Catalysed by (E)-4-hydroxy-3-methylbut-2-enyl-diphosphate synthase: ispG (ACE2AJ_03370).
- 2-C-Methyl-D-erythritol 2,4-cyclodiphosphate => 1-Hydroxy-2-methyl-2-butenyl 4-diphosphate. 1-Hydroxy-2-methyl-2-butenyl 4-diphosphate + H2O + Oxidized flavodoxin <=> 2-C-Methyl-D-erythritol 2,4-cyclodiphosphate + Reduced flavodoxin (R10859, EC 1.17.7.3). Catalysed by (E)-4-hydroxy-3-methylbut-2-enyl-diphosphate synthase: ispG.
- trans,trans-Farnesyl diphosphate => di-trans,poly-cis-Undecaprenyl diphosphate. trans,trans-Farnesyl diphosphate + 8 Isopentenyl diphosphate <=> di-trans,poly-cis-Undecaprenyl diphosphate + 8 Diphosphate (R06447, EC 2.5.1.31). Catalysed by undecaprenyl diphosphate synthase: uppS (ACE2AJ_20360).
